A KEGG organism pathway
Organism: Desulfonema limicola (Prokaryotes > Bacteria > Thermodesulfobacteriota > Desulfonema)
Projected from a reference pathway through KEGG orthologs, so not all of it need apply to this organism.

[Reaction sequence 1]
Step 1: Phosphatidate => CDP-diacylglycerol. CTP + Phosphatidate <=> Diphosphate + CDP-diacylglycerol (R01799, EC 2.7.7.41). Catalysed by phosphatidate cytidylyltransferase: dnl_48730.
Step 2: CDP-diacylglycerol => Phosphatidylserine. CDP-diacylglycerol + L-Serine <=> CMP + Phosphatidylserine (R01800, EC 2.7.8.8). Catalysed by CDP-diacylglycerol---serine O-phosphatidyltransferase: dnl_52750.
Step 3: Phosphatidylserine => Phosphatidylethanolamine. Phosphatidylserine <=> Phosphatidylethanolamine + CO2 (R02055, EC 4.1.1.65). Catalysed by phosphatidylserine decarboxylase: dnl_01890, dnl_43790, psd (dnl_45450).

[Further reactions]
* 1,2-Diacyl-sn-glycerol => Phosphatidate. ATP + 1,2-Diacyl-sn-glycerol <=> ADP + Phosphatidate (R02240, EC 2.7.1.107). Catalysed by diacylglycerol kinase (ATP): dgkA (dnl_21340).
* sn-Glycero-3-phosphocholine => sn-Glycerol 3-phosphate + Choline. sn-Glycero-3-phosphocholine + H2O <=> Choline + sn-Glycerol 3-phosphate (R01030, EC 3.1.4.46). Catalysed by glycerophosphoryl diester phosphodiesterase: dnl_61040.
* sn-Glycerol 3-phosphate <=> Glycerone phosphate. sn-Glycerol 3-phosphate + NAD+ <=> Glycerone phosphate + NADH + H+ (R00842, EC 1.1.1.94). Catalysed by glycerol-3-phosphate dehydrogenase (NAD(P)+): gpsA (dnl_51890).
* 1-Acyl-sn-glycerol 3-phosphate => Phosphatidate. Phosphatidate + CoA <=> 1-Acyl-sn-glycerol 3-phosphate + Acyl-CoA (R02241, EC 2.3.1.51). Catalysed by 1-acyl-sn-glycerol-3-phosphate acyltransferase: dnl_13280, dnl_26310, dnl_33010.
* sn-Glycerol 3-phosphate <=> Glycerone phosphate. sn-Glycerol 3-phosphate + NADP+ <=> Glycerone phosphate + NADPH + H+ (R00844, EC 1.1.1.94). Catalysed by glycerol-3-phosphate dehydrogenase (NAD(P)+): gpsA.
* sn-Glycerol 3-phosphate <=> Glycerone phosphate. sn-Glycerol 3-phosphate + FAD <=> Glycerone phosphate + FADH2 (R00848, EC 1.1.5.3). Catalysed by glycerol-3-phosphate dehydrogenase: dnl_32490; glycerol-3-phosphate dehydrogenase subunit B: glpB (dnl_32500); glycerol-3-phosphate dehydrogenase subunit C: dnl_19360.
* sn-Glycerol 3-phosphate => 1-Acyl-sn-glycerol 3-phosphate. sn-Glycerol 3-phosphate + Acyl-CoA <=> 1-Acyl-sn-glycerol 3-phosphate + CoA (R00851, EC 2.3.1.15). Catalysed by glycerol-3-phosphate O-acyltransferase: plsB (dnl_26450).
* sn-Glycerol 3-phosphate => 1-Acyl-sn-glycerol 3-phosphate. Acyl phosphate + sn-Glycerol 3-phosphate <=> 1-Acyl-sn-glycerol 3-phosphate + Orthophosphate (R12241, EC 2.3.1.275). Catalysed by acyl phosphate:glycerol-3-phosphate acyltransferase: plsY (dnl_02640).
* sn-Glycero-3-phosphoethanolamine => Ethanolamine + sn-Glycerol 3-phosphate. sn-Glycero-3-phosphoethanolamine + H2O <=> Ethanolamine + sn-Glycerol 3-phosphate (R01470, EC 3.1.4.46). Catalysed by glycerophosphoryl diester phosphodiesterase: dnl_61040.
* CDP-diacylglycerol => Phosphatidylglycerophosphate. CDP-diacylglycerol + sn-Glycerol 3-phosphate <=> CMP + Phosphatidylglycerophosphate (R01801, EC 2.7.8.5). Catalysed by CDP-diacylglycerol---glycerol-3-phosphate 3-phosphatidyltransferase: pgsA (dnl_46220).
* Phosphatidylglycerophosphate => Phosphatidylglycerol. Phosphatidylglycerophosphate + H2O <=> Phosphatidylglycerol + Orthophosphate (R02029, EC 3.1.3.27). Catalysed by phosphatidylglycerophosphatase A: dnl_02320.

[Other genes on the map]
* dnl_40940: Serine aminopeptidase, S33-type [K01048; EC 3.1.1.5]

Name of this pathway: Glycerophospholipid metabolism - Desulfonema limicola
KEGG pathway dli00564
Class: Metabolism > Lipid metabolism

[Modules complete in this genome]
* Phosphatidylethanolamine (PE) biosynthesis, PA => PS => PE (M00093)
